1-deoxy-D-xylulose 5-phosphate biosynthesis in Mucilaginibacter terrigena

Class: Metabolic intermediate biosynthesis. Proteins placed by automatic annotation (unreviewed entries).

Sub-pathway: 1-deoxy-D-xylulose 5-phosphate from D-glyceraldehyde 3-phosphate and pyruvate
Step 1 of 1: 1-deoxy-D-xylulose-5-phosphate synthase (EC 2.2.1.7). Genes: dxs (EWM62_18435, A0A4Q5LGT0)
  D-glyceraldehyde 3-phosphate + pyruvate + H(+) = 1-deoxy-D-xylulose 5-phosphate + CO2 [RHEA:12605]
